Pathway: hydromorphone pharmacodynamics pathway
Species: Ictidomys tridecemlineatus
Database: Rat Genome Database Pathway Ontology annotations
Description: The pathway of hydromorphone-target interaction and of the biochemical or physiological responses to drug. The drug is a mu-receptor agonist whose major effects are on the central nervous system and gastrointestinal tract. Genetic variations can cause differences in the response of the organism to the drug.
Identifier: PW:0002449
Parent terms: is a hydromorphone drug pathway
Evidence codes: ISO sequence orthology

Genes annotated directly: ISO from SMPDB (30):
- Adra1a (adrenoceptor alpha 1A)
- Atp1a1 (ATPase Na+/K+ transporting subunit alpha 1)
- Atp1a3 (ATPase Na+/K+ transporting subunit alpha 3)
- Atp1b1 (ATPase Na+/K+ transporting subunit beta 1)
- Atp1b2 (ATPase Na+/K+ transporting subunit beta 2)
- Atp1b3 (ATPase Na+/K+ transporting subunit beta 3)
- Atp1b4 (ATPase Na+/K+ transporting family member beta 4)
- Cacna1a (calcium voltage-gated channel subunit alpha1 A)
- Cacna2d2 (calcium voltage-gated channel auxiliary subunit alpha2delta 2)
- Cacnb1 (calcium voltage-gated channel auxiliary subunit beta 1)
- Chrna4 (cholinergic receptor nicotinic alpha 4 subunit)
- Chrnb2 (cholinergic receptor nicotinic beta 2 subunit)
- Drd1 (dopamine receptor D1)
- Fxyd2 (FXYD domain containing ion transport regulator 2)
- Grin1 (glutamate ionotropic receptor NMDA type subunit 1)
- Grin2a (glutamate ionotropic receptor NMDA type subunit 2A)
- Grin3a (glutamate ionotropic receptor NMDA type subunit 3A)
- Htr1a (5-hydroxytryptamine receptor 1A)
- Kcnd2 (potassium voltage-gated channel subfamily D member 2)
- Kcnip2 (potassium voltage-gated channel interacting protein 2)
- LOC101966280 (sodium/potassium-transporting ATPase subunit alpha-4)
- LOC101966570 (sodium/potassium-transporting ATPase subunit alpha-2)
- Oprm1 (opioid receptor mu 1)
- Pcsk2 (proprotein convertase subtilisin/kexin type 2)
- Pomc (proopiomelanocortin)
- Scn10a (sodium voltage-gated channel alpha subunit 10)
- Scn1b (sodium voltage-gated channel beta subunit 1)
- Slc6a2 (solute carrier family 6 member 2)
- Slc6a3 (solute carrier family 6 member 3)
- Slc6a4 (solute carrier family 6 member 4)
